EMBL GEMs Leuconostoc kimchii IMSNU 11154: Purine metabolism
Organism: Leuconostoc kimchii IMSNU 11154
4 reactions and 3 genes.
The model file names no subsystems; reactions are grouped by the subsystem or pathway that their identifiers have in BiGG, VMH, KEGG or MetaCyc, so a group may be only a fragment of its pathway.

1. Deoxyadenosine kinase, EC 2.7.1.76
   ATP + Deoxyadenosine => ADP + DAMP + H+  (cytosol)
   Genes: WP_013103823.1

2. Deoxyguanosine kinase, EC 2.7.1.113, 2.7.1.145, 2.7.1.74
   ATP + Deoxyguanosine => ADP + DGMP + H+  (cytosol)

3. Gnnuc, EC 3.2.2.8
   Guanosine + H2O => Guanine + D-Ribose  (cytosol)
   Genes: WP_013104081.1

4. Nucleoside diphosphate kinase  ATPIDP, EC 2.7.4.6
   ATP + IDP => ADP + ITP  (cytosol)
   Genes: WP_013103741.1

Genes: WP_013103823.1, WP_013104081.1, WP_013103741.1